Organism: Dioscorea dumetorum
Source: MapMan bin assignment (PLAZA 5.0)

Genes assigned to this bin (10):
DDU273G0250, DDU473G0221, DDU521G0074, DDU565G0133, DDU613G0291, DDU624G0024, DDU801G0170, DDU843G0002, DDU895G0004, DDU914G0093

MapMan bin: Solute transport > porins > voltage-gated anion channel (VDAC)
Identifier: 24.4.1
Parent bin: Solute transport > porins
